MapMan bin: Protein modification > phosphorylation > TKL protein kinase superfamily > receptor-like protein kinase (RLCK-XV)
Species: Lotus japonicus
Database: MapMan bin assignment (PLAZA 5.0)
Identifier: 18.4.1.44
Parent bin: Protein modification > phosphorylation > TKL protein kinase superfamily

Genes assigned to this bin (4):
Lj5g0012733, Lj2g0022304, Lj4g0025905, Lj3g0009924
